One subsystem of Chlorella Ohadii GEM (fayazsoleymani/c_ohadii_GEM), a genome-scale metabolic model of Chlorella ohadii: 4 reactions and 2 genes.
The model file names no subsystems; reactions are grouped by the subsystem or pathway that their identifiers have in BiGG, VMH, KEGG or MetaCyc, so a group may be only a fragment of its pathway.

reaction | equation | compartment | EC | gene rule | PMID
1-18:2-2-trans-16:1-phosphatidylglycerol desaturase | 1-linoleoyl-2-(3E)-hexadecenoyl-phosphatidylglycerol + 2 Reduced-ferredoxins + 2 H+ + oxygen => 1-alpha-linolenoyl-2-(3E)-hexadecenoyl-phosphatidylglycerol + 2 Oxidized-ferredoxins + 2 H2O | thylakoidPlastid | 1.14.19.35 | KAI7841385.1 | -
1-18:1-2-trans-16:1-phosphatidylglycerol desaturase | 1-oleoyl-2-(3E)-hexadecenoyl-phosphatidylglycerol + 2 H+ + oxygen + 2 Reduced-ferredoxins => 2 H2O + 2 Oxidized-ferredoxins + 1-linoleoyl-2-(3E)-hexadecenoyl-phosphatidylglycerol | endoplasmicReticulum | 1.14.19.23 | KAI7840751.1 | -
omega-6 fatty acid desaturase, chloroplastic | [GP0401] PG(18:1(9Z)/16:0), prokaryotic [chloroplast] + 2 H+ [chloroplast] + oxygen [chloroplast] + 2 Reduced-ferredoxins [chloroplast] + 0.000202912 prot_KAI7845853.1 [0] => [GP0401] PG(18:2(9Z,12Z)/16:0), prokaryotic [chloroplast] + 2 H2O [chloroplast] + 2 Oxidized-ferredoxins [chloroplast] | several | - | KAI7840751.1 | -
sn-2 acyl-lipid omega-3 desaturase, chloroplastic | [GP0401] PG(18:2(9Z,12Z)/16:0), prokaryotic [chloroplast] + 2 H+ [chloroplast] + oxygen [chloroplast] + 2 Reduced-ferredoxins [chloroplast] + 0.000191184 prot_KAI7845853.1 [0] => [GP0401] PG(18:3(9Z,12Z,15Z)/16:0), prokaryotic [chloroplast] + 2 H2O [chloroplast] + 2 Oxidized-ferredoxins [chloroplast] | several | - | KAI7841385.1 | -

Genes: KAI7841385.1, KAI7840751.1

Subsystem: phospholipid desaturation